lupeol biosynthesis

Organism: Corchorus capsularis
Source: CcapsularisCyc enzyme list, placed on PMN pathways by enzyme name (computationally predicted pathway/genome database)

Steps:
1. (3S)-2,3-epoxy-2,3-dihydrosqualene => lupeol (EC 5.4.99.41; RXN-111)
   enzyme: lupeol synthase, encoded by CCACVL1_18629, CCACVL1_21039, CCACVL1_29018, CCACVL1_29019, CCACVL1_29021, CCACVL1_12683, CCACVL1_12684, CCACVL1_12722, CCACVL1_12728

Genes (9): CCACVL1_18629, CCACVL1_21039, CCACVL1_29018, CCACVL1_29019, CCACVL1_29021, CCACVL1_12683, CCACVL1_12684, CCACVL1_12722, CCACVL1_12728

Identifier: PWY-112
Pathway class: Triterpenoid Biosynthesis
Evidence in the reference record: experimental
References: PMID 10930257, 9883589

Summary (from the reference record of this pathway):
General Information: Thousands of nonsteroidal triterpenes have been identified and, in spite of their elusive functions, the ubiquity of these compounds among higher plants implies that they are essential. Lupeol is a pentacyclic triterpene present in plants but not fungi and animals. Lupeol displays anti-inflammatory properties when administered to rats, yet, unlike other non-steroidal anti-inflammatory drugs, had no antinociceptive, anti-pyretic and ulcerogenic actions [PMID 11378285]. Lupeol was also reported to be involved in apoptosis [PMID 14719056]. Key Notes on the Enzymes: Lupeol is synthesized by oxidosqualene cyclases from oxidosqualene. These enzymes catalyze the cyclization, rearrangement and deprotonation of oxidosqualene to simultaneously form a variety of triterpene compounds in varying amounts. The first lupeol synthase identified from Arabidopsis thaliana was thus shown to catalyze the formation of -not only- lupeol but lupan-3β,20-diol, β-amyrin, germanicol, taraxasterol and Ψ-taraxasterol [PMID 10930257].
